MapMan bin: RNA biosynthesis > RNA polymerase III-dependent transcription > TFIIIe transcription factor complex > component RPC82
Species: Amborella trichopoda
Database: MapMan bin assignment (PLAZA 5.0)
Identifier: 15.4.5.1
Parent bin: RNA biosynthesis > RNA polymerase III-dependent transcription > TFIIIe transcription factor complex

Genes assigned to this bin (1):
- ATR0737G144
